sulfoquinovosyl diacylglycerol biosynthesis

Organism: Marchantia polymorpha
Source: MpolymorphaCyc enzyme list, placed on PMN pathways by enzyme name (computationally predicted pathway/genome database)

Identifier: PWYQT-4427
Synonyms: SQDG biosynthesis
Pathway class: Fatty Acid and Lipid Biosynthesis
Evidence in the reference record: computational

Summary (from the reference record of this pathway):
Photosynthetic membranes, such as plant chloroplast membranes, need a certain amount of anionic lipids for their proper function. These anionic lipids can be either provided as phospholipids (i.e. phosphatidylglycerol) or sulfolipids (i.e. sulfoquinovosyldiacylglycerol or SQDG). SQDG is also classified as a glycolipid. However the characteristic structure of SQDG is the unique head group constituent sulfoquinovose, which is a derivative of glucose where 6-hydroxy is replaced by sulfonate. The synthesis of SQDG is not crucial under normal growth condition. It only becomes important when phosphate is limited[PMID 9465123]. Under such conditions, the increase of SQDG levels compensates the decrease of phospholipids and ensures a constant proportion of anionic lipids in chloroplast membranes [PMID 14675442].

Steps:
1. UDP-α-D-glucose + sulfite + H+ => UDP-α-D-sulfoquinovopyranose + H2O (EC 3.13.1.1; RXN-1223)
   enzyme: UDP-sulfoquinovose synthase, encoded by Mapoly0010s0049
2. UDP-α-D-sulfoquinovopyranose + a 1,2-diacyl-sn-glycerol => a 1,2-diacyl-3-(6-sulfo-α-D-quinovosyl)-sn-glycerol + UDP + H+ (EC 2.4.1; RXN-1224)
   enzyme: sulfoquinovosyldiacylglycerol synthase, encoded by Mapoly0129s0040, Mapoly0005s0028

Genes (3): Mapoly0010s0049, Mapoly0129s0040, Mapoly0005s0028
